LPS core biosynthesis in Methylobacterium planeticum

Class: Bacterial outer membrane biogenesis. Proteins placed by automatic annotation (unreviewed entries).

Member: lipid IVA 3-deoxy-D-manno-octulosonic acid transferase (EC 2.4.99.12). Genes: F6X51_10540 (A0A6N6MSW7)
  lipid IVA (E. coli) + CMP-3-deoxy-beta-D-manno-octulosonate = alpha-Kdo-(2->6)-lipid IVA (E. coli) + CMP + H(+) [RHEA:28066]
